Organism: Deinococcus detaillensis. Proteins placed by automatic annotation (unreviewed entries).

Sub-pathway: malonyl-CoA from acetyl-CoA
Step 1 of 1: biotin carboxylase (EC 6.3.4.14). Genes: accC (FNU79_05820, A0A553V2R3)
  N(6)-biotinyl-L-lysyl-[protein] + hydrogencarbonate + ATP = N(6)-carboxybiotinyl-L-lysyl-[protein] + ADP + phosphate + H(+) [RHEA:13501]
Step 1 of 1: acetyl-CoA carboxytransferase (EC 2.1.3.15). Genes: accD (FNU79_00770, A0A553V5R9), accA (FNU79_00775, A0A553V6G4)
  N(6)-carboxybiotinyl-L-lysyl-[protein] + acetyl-CoA = N(6)-biotinyl-L-lysyl-[protein] + malonyl-CoA [RHEA:54728]

Pathway: malonyl-CoA biosynthesis (lipid metabolism) in Deinococcus detaillensis.
